A KEGG organism pathway
Organism: Turicibacter bilis (Prokaryotes > Bacteria > other Bacillota > Turicibacter)
Genes are placed on KEGG's reference pathway by orthology. The organism may not use every step.

Interactions and regulation (reference wiring, genes placed by orthology):
* Key: -> activation, -| inhibition, => induced expression, =| repressed expression, --- binding, -+- dissociation, ..> indirect effect, -/- lost interaction, ... state change.
* beta-Lactam antibiotics -| J0J69_12845 [mrcA]
* beta-Lactam antibiotics -> J0J69_05850 [oppA] group (J0J69_05850 [oppA], J0J69_00645 [oppA], J0J69_01515 [oppA], J0J69_07390 [oppA], J0J69_05845 [oppB], J0J69_07385 [oppB], J0J69_01520 [oppB], J0J69_05840 [oppC], J0J69_07380 [oppC], J0J69_01525 [oppC], J0J69_05835 [oppD], J0J69_07375 [oppD], J0J69_01530 [oppD], J0J69_05830 [oppF], J0J69_07370 [oppF], J0J69_01535 [oppF]) (indirect effect)

Genes:
* J0J69_05850: peptide ABC transporter substrate-binding protein [K15580]
* J0J69_00645: peptide ABC transporter substrate-binding protein [K15580]
* J0J69_01515: peptide ABC transporter substrate-binding protein [K15580]
* J0J69_07390: peptide ABC transporter substrate-binding protein [K15580]
* J0J69_05845: ABC transporter permease [K15581]
* J0J69_07385: ABC transporter permease [K15581]
* J0J69_01520: ABC transporter permease [K15581]
* J0J69_05840: ABC transporter permease [K15582]
* J0J69_07380: ABC transporter permease [K15582]
* J0J69_01525: ABC transporter permease [K15582]
* J0J69_05835: ABC transporter ATP-binding protein [K15583]
* J0J69_07375: ABC transporter ATP-binding protein [K15583]
* J0J69_01530: ABC transporter ATP-binding protein [K15583]
* J0J69_05830: ATP-binding cassette domain-containing protein [K10823]
* J0J69_07370: ABC transporter ATP-binding protein [K10823]
* J0J69_01535: ATP-binding cassette domain-containing protein [K10823]
* J0J69_12845: PBP1A family penicillin-binding protein [K05366; EC 2.4.99.28, 3.4.16.4]

The pathway described above: beta-Lactam resistance - Turicibacter bilis
KEGG pathway tbb01501
Class: Human Diseases > Drug resistance: antimicrobial

The beta-lactam antibiotics are the most widely used group of antibiotics, which exert their effect by interfering with the structural crosslinking of peptidoglycans in bacterial cell walls. Over the past decades, a rapid increase in the number of beta-lactam-resistant clinical isolates is observed. Bacterial resistance to beta-lactam antibiotics can be achieved by any of the following strategies: producing inactivating enzymes called beta-lactamases, altering the beta-lactam targets of penicillin-binding proteins (PBPs), reducing transport of beta-lactams into the periplasmic space via changes in porins, and using the mechanisms for exclusion of beta-lactams by way of efflux pumps. Resistance may result from intrinsic properties of organisms, through gene mutations, and through plasmid- and transposon-specified genes.
